MapMan bin: Coenzyme metabolism > NAD/NADP biosynthesis > NAD homeostasis
Species: Sequoiadendron giganteum
Database: MapMan bin assignment (PLAZA 5.0)
Identifier: 7.9.6
Parent bin: Coenzyme metabolism > NAD/NADP biosynthesis
Child terms with annotated genes: Coenzyme metabolism > NAD/NADP biosynthesis > NAD homeostasis > nicotinate N-methyltransferase (1)

Coenzyme metabolism > NAD/NADP biosynthesis > NAD homeostasis > nicotinate N-methyltransferase (1):
SEGI_14789
